L-phenylalanine biosynthesis in Yoonia rosea

Class: Amino-acid biosynthesis. Proteins placed by automatic annotation (unreviewed entries).

Sub-pathway: phenylpyruvate from prephenate
Step 1 of 1: prephenate dehydratase (EC 4.2.1.51). Genes: SAMN05421665_1895 (A0A1R3X245)
  prephenate + H(+) = 3-phenylpyruvate + CO2 + H2O [RHEA:21648]
